Complex: Predicted complex LRRC4-LRRC4B-LRRC4C-TAFA5
Organism: Homo sapiens
Complex Portal accession: CPX-15394

Components:
1. TAFA5 (Chemokine-like protein TAFA-5, UniProt Q7Z5A7)
2. LRRC4 (Leucine-rich repeat-containing protein 4, UniProt Q9HBW1)
3. LRRC4C (Leucine-rich repeat-containing protein 4C, UniProt Q9HCJ2)
4. LRRC4B (Leucine-rich repeat-containing protein 4B, UniProt Q9NT99)

hu.MAP: huMAP3_10081.1
Evidence: machine learning method evidence used in automatic assertion (ECO:0008004)